AGORA2 Pantoea agglomerans P10c: Peptide metabolism
Organism: Pantoea agglomerans P10c
18 reactions and 7 genes.
Reactions are grouped by the subsystem they have in other AGORA2 strains.

1. Hydrolysis of L-alanyl-L-aspartate (ALAASP1c), EC 3.4.11.23
   L-alanyl-L-aspartate + Water <-> L-alanine + L-aspartate  (cytoplasm)
   Genes: Pantoea_agglomerans_P10c__.RAST.CDS.2113 or Pantoea_agglomerans_P10c__.RAST.CDS.629 or Pantoea_agglomerans_P10c__.RAST.CDS.1883 or Pantoea_agglomerans_P10c__.RAST.CDS.2733 or Pantoea_agglomerans_P10c__.RAST.CDS.2187 or Pantoea_agglomerans_P10c__.RAST.CDS.2652 or Pantoea_agglomerans_P10c__.RAST.CDS.4247 or Pantoea_agglomerans_P10c__.RAST.CDS.2652

2. Hydrolysis of L-alanyl-L-glutamine (ALAGLN1c), EC 3.4.11.23
   L-alanyl-L-glutamine + Water <-> L-alanine + L-glutamine  (cytoplasm)
   Genes: Pantoea_agglomerans_P10c__.RAST.CDS.2113 or Pantoea_agglomerans_P10c__.RAST.CDS.629 or Pantoea_agglomerans_P10c__.RAST.CDS.1883 or Pantoea_agglomerans_P10c__.RAST.CDS.2733 or Pantoea_agglomerans_P10c__.RAST.CDS.2187 or Pantoea_agglomerans_P10c__.RAST.CDS.2652 or Pantoea_agglomerans_P10c__.RAST.CDS.4247 or Pantoea_agglomerans_P10c__.RAST.CDS.2652

3. Hydrolysis of L-alanyl-L-glutamate (ALAGLU1c), EC 3.4.11.23
   L-alanyl-L-glutamate + Water <-> L-alanine + L-glutamate  (cytoplasm)
   Genes: Pantoea_agglomerans_P10c__.RAST.CDS.2113 or Pantoea_agglomerans_P10c__.RAST.CDS.629 or Pantoea_agglomerans_P10c__.RAST.CDS.1883 or Pantoea_agglomerans_P10c__.RAST.CDS.2733 or Pantoea_agglomerans_P10c__.RAST.CDS.2187 or Pantoea_agglomerans_P10c__.RAST.CDS.2652 or Pantoea_agglomerans_P10c__.RAST.CDS.4247 or Pantoea_agglomerans_P10c__.RAST.CDS.2652

4. Hydrolysis of L-alanylglycine (ALAGLY1c), EC 3.4.11.23
   L-alanylglycine + Water <-> L-alanine + Glycine  (cytoplasm)
   Genes: Pantoea_agglomerans_P10c__.RAST.CDS.2113 or Pantoea_agglomerans_P10c__.RAST.CDS.629 or Pantoea_agglomerans_P10c__.RAST.CDS.1883 or Pantoea_agglomerans_P10c__.RAST.CDS.2733 or Pantoea_agglomerans_P10c__.RAST.CDS.2187 or Pantoea_agglomerans_P10c__.RAST.CDS.2652 or Pantoea_agglomerans_P10c__.RAST.CDS.4247 or Pantoea_agglomerans_P10c__.RAST.CDS.2652

5. Hydrolysis of L-alanyl-L-histidine (ALAHIS1c), EC 3.4.11.23
   L-alanyl-L-histidine + Water <-> L-alanine + L-histidine  (cytoplasm)
   Genes: Pantoea_agglomerans_P10c__.RAST.CDS.2113 or Pantoea_agglomerans_P10c__.RAST.CDS.629 or Pantoea_agglomerans_P10c__.RAST.CDS.1883 or Pantoea_agglomerans_P10c__.RAST.CDS.2733 or Pantoea_agglomerans_P10c__.RAST.CDS.2187 or Pantoea_agglomerans_P10c__.RAST.CDS.2652 or Pantoea_agglomerans_P10c__.RAST.CDS.4247 or Pantoea_agglomerans_P10c__.RAST.CDS.2652

6. Hydrolysis of L-alanyl-L-leucine (ALALEU1c), EC 3.4.11.23
   L-alanyl-L-leucine + Water <-> L-alanine + L-leucine  (cytoplasm)
   Genes: Pantoea_agglomerans_P10c__.RAST.CDS.2113 or Pantoea_agglomerans_P10c__.RAST.CDS.629 or Pantoea_agglomerans_P10c__.RAST.CDS.1883 or Pantoea_agglomerans_P10c__.RAST.CDS.2733 or Pantoea_agglomerans_P10c__.RAST.CDS.2187 or Pantoea_agglomerans_P10c__.RAST.CDS.2652 or Pantoea_agglomerans_P10c__.RAST.CDS.4247 or Pantoea_agglomerans_P10c__.RAST.CDS.2652

7. Hydrolysis of L-alanyl-L-threonine (ALATHR1c), EC 3.4.11.23
   L-alanyl-L-threonine + Water <-> L-alanine + L-threonine  (cytoplasm)
   Genes: Pantoea_agglomerans_P10c__.RAST.CDS.629 or Pantoea_agglomerans_P10c__.RAST.CDS.2113 or Pantoea_agglomerans_P10c__.RAST.CDS.1883 or Pantoea_agglomerans_P10c__.RAST.CDS.2733 or Pantoea_agglomerans_P10c__.RAST.CDS.2187 or Pantoea_agglomerans_P10c__.RAST.CDS.2652 or Pantoea_agglomerans_P10c__.RAST.CDS.4247 or Pantoea_agglomerans_P10c__.RAST.CDS.2652

8. Hydrolysis of L-methionyl-L-alanine (METALA1c), EC 3.4.11.23
   Water + L-methionyl-L-alanine <-> L-alanine + L-methionine  (cytoplasm)
   Genes: Pantoea_agglomerans_P10c__.RAST.CDS.629 or Pantoea_agglomerans_P10c__.RAST.CDS.2113 or Pantoea_agglomerans_P10c__.RAST.CDS.1883 or Pantoea_agglomerans_P10c__.RAST.CDS.2733 or Pantoea_agglomerans_P10c__.RAST.CDS.2187 or Pantoea_agglomerans_P10c__.RAST.CDS.2652 or Pantoea_agglomerans_P10c__.RAST.CDS.4247 or Pantoea_agglomerans_P10c__.RAST.CDS.2652

9. Hydrolysis of Glycyl-L-methionine (GLYMET1c), EC 3.4.11.23
   Glycyl-L-methionine + Water <-> Glycine + L-methionine  (cytoplasm)
   Genes: Pantoea_agglomerans_P10c__.RAST.CDS.629 or Pantoea_agglomerans_P10c__.RAST.CDS.2113 or Pantoea_agglomerans_P10c__.RAST.CDS.1883 or Pantoea_agglomerans_P10c__.RAST.CDS.2733 or Pantoea_agglomerans_P10c__.RAST.CDS.2187 or Pantoea_agglomerans_P10c__.RAST.CDS.2652 or Pantoea_agglomerans_P10c__.RAST.CDS.4247 or Pantoea_agglomerans_P10c__.RAST.CDS.2652

10. Hydrolysis of Glycyl-L-asparagine (GLYASN1c), EC 3.4.11.23
   Glycyl-L-asparagine + Water <-> L-asparagine + Glycine  (cytoplasm)
   Genes: Pantoea_agglomerans_P10c__.RAST.CDS.629 or Pantoea_agglomerans_P10c__.RAST.CDS.2113 or Pantoea_agglomerans_P10c__.RAST.CDS.1883 or Pantoea_agglomerans_P10c__.RAST.CDS.2733 or Pantoea_agglomerans_P10c__.RAST.CDS.2187 or Pantoea_agglomerans_P10c__.RAST.CDS.2652 or Pantoea_agglomerans_P10c__.RAST.CDS.4247 or Pantoea_agglomerans_P10c__.RAST.CDS.2652

11. Hydrolysis of Glycyl-L-aspartate (GLYASP1c), EC 3.4.11.23
   Glycyl-L-aspartate + Water <-> L-aspartate + Glycine  (cytoplasm)
   Genes: Pantoea_agglomerans_P10c__.RAST.CDS.2113 or Pantoea_agglomerans_P10c__.RAST.CDS.629 or Pantoea_agglomerans_P10c__.RAST.CDS.1883 or Pantoea_agglomerans_P10c__.RAST.CDS.2733 or Pantoea_agglomerans_P10c__.RAST.CDS.2187 or Pantoea_agglomerans_P10c__.RAST.CDS.2652 or Pantoea_agglomerans_P10c__.RAST.CDS.4247 or Pantoea_agglomerans_P10c__.RAST.CDS.2652

12. Hydrolysis of Glycyl-L-glutamine (GLYGLN1c), EC 3.4.11.23
   Glycyl-L-glutamine + Water <-> L-glutamine + Glycine  (cytoplasm)
   Genes: Pantoea_agglomerans_P10c__.RAST.CDS.629 or Pantoea_agglomerans_P10c__.RAST.CDS.2113 or Pantoea_agglomerans_P10c__.RAST.CDS.1883 or Pantoea_agglomerans_P10c__.RAST.CDS.2733 or Pantoea_agglomerans_P10c__.RAST.CDS.2187 or Pantoea_agglomerans_P10c__.RAST.CDS.2652 or Pantoea_agglomerans_P10c__.RAST.CDS.4247 or Pantoea_agglomerans_P10c__.RAST.CDS.2652

13. Hydrolysis of Glycyl-L-glutamate (GLYGLU1c), EC 3.4.11.23
   Glycyl-L-glutamate + Water <-> L-glutamate + Glycine  (cytoplasm)
   Genes: Pantoea_agglomerans_P10c__.RAST.CDS.629 or Pantoea_agglomerans_P10c__.RAST.CDS.2113 or Pantoea_agglomerans_P10c__.RAST.CDS.1883 or Pantoea_agglomerans_P10c__.RAST.CDS.2733 or Pantoea_agglomerans_P10c__.RAST.CDS.2187 or Pantoea_agglomerans_P10c__.RAST.CDS.2652 or Pantoea_agglomerans_P10c__.RAST.CDS.4247 or Pantoea_agglomerans_P10c__.RAST.CDS.2652

14. Hydrolysis of Glycylleucine (GLYLEUHYDROc), EC 3.4.11.2
   Glycylleucine + Water <-> Glycine + L-leucine  (cytoplasm)
   Genes: Pantoea_agglomerans_P10c__.RAST.CDS.2113 or Pantoea_agglomerans_P10c__.RAST.CDS.629 or Pantoea_agglomerans_P10c__.RAST.CDS.1883 or Pantoea_agglomerans_P10c__.RAST.CDS.2733 or Pantoea_agglomerans_P10c__.RAST.CDS.2187 or Pantoea_agglomerans_P10c__.RAST.CDS.2652 or Pantoea_agglomerans_P10c__.RAST.CDS.4247 or Pantoea_agglomerans_P10c__.RAST.CDS.2652

15. Hydrolysis of Glycylphenylalanine (GLYPHEHYc), EC 3.4.11.2
   Glycylphenylalanine + Water <-> Glycine + L-phenylalanine  (cytoplasm)
   Genes: Pantoea_agglomerans_P10c__.RAST.CDS.629 or Pantoea_agglomerans_P10c__.RAST.CDS.2113 or Pantoea_agglomerans_P10c__.RAST.CDS.1883 or Pantoea_agglomerans_P10c__.RAST.CDS.2733 or Pantoea_agglomerans_P10c__.RAST.CDS.2187 or Pantoea_agglomerans_P10c__.RAST.CDS.2652 or Pantoea_agglomerans_P10c__.RAST.CDS.4247 or Pantoea_agglomerans_P10c__.RAST.CDS.2652

16. Hydrolysis of Prolylglycine (GLYPROPRO1c), EC 3.4.13.18
   Glycylproline + Water <-> Glycine + L-proline  (cytoplasm)
   Genes: Pantoea_agglomerans_P10c__.RAST.CDS.2113 or Pantoea_agglomerans_P10c__.RAST.CDS.629 or Pantoea_agglomerans_P10c__.RAST.CDS.1883 or Pantoea_agglomerans_P10c__.RAST.CDS.2733 or Pantoea_agglomerans_P10c__.RAST.CDS.2187 or Pantoea_agglomerans_P10c__.RAST.CDS.2652 or Pantoea_agglomerans_P10c__.RAST.CDS.4247 or Pantoea_agglomerans_P10c__.RAST.CDS.2652

17. Hydrolysis of Glycyl-L-tyrosine (GLYTYR1c), EC 3.4.11.23
   Glycyl-L-tyrosine + Water <-> Glycine + L-tyrosine  (cytoplasm)
   Genes: Pantoea_agglomerans_P10c__.RAST.CDS.2113 or Pantoea_agglomerans_P10c__.RAST.CDS.629 or Pantoea_agglomerans_P10c__.RAST.CDS.1883 or Pantoea_agglomerans_P10c__.RAST.CDS.2733 or Pantoea_agglomerans_P10c__.RAST.CDS.2187 or Pantoea_agglomerans_P10c__.RAST.CDS.2652 or Pantoea_agglomerans_P10c__.RAST.CDS.4247 or Pantoea_agglomerans_P10c__.RAST.CDS.2652

18. Gly-Cys aminopeptidase (AMPTASEGC)
   Gly-Cys + Water -> L-cysteine + Glycine  (cytoplasm)
   Genes: Pantoea_agglomerans_P10c__.RAST.CDS.629 or Pantoea_agglomerans_P10c__.RAST.CDS.2113 or Pantoea_agglomerans_P10c__.RAST.CDS.1883 or Pantoea_agglomerans_P10c__.RAST.CDS.2733 or Pantoea_agglomerans_P10c__.RAST.CDS.2187 or Pantoea_agglomerans_P10c__.RAST.CDS.2652 or Pantoea_agglomerans_P10c__.RAST.CDS.4247 or Pantoea_agglomerans_P10c__.RAST.CDS.2652